A KEGG organism pathway
Organism: Chelonoidis abingdonii (Abingdon island giant tortoise) (Eukaryotes > Animals > Reptiles > Testudines)
Derived from the reference map by orthology, which does not show that the pathway is active here.

Reaction sequence 1
(1) Uracil <=> 5,6-Dihydrouracil. 5,6-Dihydrouracil + NADP+ <=> Uracil + NADPH + H+ (R00978, EC 1.3.1.2). Catalysed by dihydropyrimidine dehydrogenase (NADP+): DPYD (116826931).
(2) 5,6-Dihydrouracil => 3-Ureidopropionate. 5,6-Dihydrouracil + H2O <=> 3-Ureidopropionate (R02269, EC 3.5.2.2). Catalysed by dihydropyrimidinase: DPYS (116828301).
(3) 3-Ureidopropionate => beta-Alanine. 3-Ureidopropionate + H2O <=> beta-Alanine + CO2 + Ammonia (R00905, EC 3.5.1.6). Catalysed by beta-ureidopropionase: UPB1 (116837136).
(4) New starting compound: Thymine => (R)-5,6-Dihydrothymine. (R)-5,6-Dihydrothymine + NADP+ <=> Thymine + NADPH + H+ (R01415, EC 1.3.1.2). Catalysed by dihydropyrimidine dehydrogenase (NADP+): DPYD.
(5) (R)-5,6-Dihydrothymine => (R)-3-Ureidoisobutyrate. (R)-5,6-Dihydrothymine + H2O <=> (R)-3-Ureidoisobutyrate (R03055, EC 3.5.2.2). Catalysed by dihydropyrimidinase: DPYS.
(6) (R)-3-Ureidoisobutyrate => (R)-3-Amino-2-methylpropanoate. (R)-3-Ureidoisobutyrate + H2O <=> (R)-3-Amino-2-methylpropanoate + CO2 + Ammonia (R04666, EC 3.5.1.6). Catalysed by beta-ureidopropionase: UPB1.

Further reactions
  (R)-4'-Phosphopantothenoyl-L-cysteine => Pantetheine 4'-phosphate. (R)-4'-Phosphopantothenoyl-L-cysteine <=> Pantetheine 4'-phosphate + CO2 (R03269, EC 4.1.1.36). Catalysed by phosphopantothenoylcysteine decarboxylase: PPCDC (116836253).
  Pantetheine 4'-phosphate <=> Dephospho-CoA. ATP + Pantetheine 4'-phosphate <=> Diphosphate + Dephospho-CoA (R03035, EC 2.7.7.3). Catalysed by phosphopantetheine adenylyltransferase / dephospho-CoA kinase: COASY (116820367).
  L-Valine <=> 3-Methyl-2-oxobutanoic acid. L-Valine + 2-Oxoglutarate <=> 3-Methyl-2-oxobutanoic acid + L-Glutamate (R01214, EC 2.6.1.42). Catalysed by branched-chain amino acid aminotransferase: BCAT1 (116820247), 116840044.
  L-Aspartate => beta-Alanine. L-Aspartate <=> beta-Alanine + CO2 (R00489, EC 4.1.1.11). Catalysed by sulfinoalanine decarboxylase / aspartate 1-decarboxylase: GADL1 (116827023), CSAD (116828500).
  Pantothenate => D-4'-Phosphopantothenate. ATP + Pantothenate <=> ADP + D-4'-Phosphopantothenate (R03018, EC 2.7.1.33). Catalysed by type II pantothenate kinase: PANK2 (116816738), PANK1 (116818998), PANK3 (116822660).
  Dephospho-CoA => CoA. ATP + Dephospho-CoA <=> ADP + CoA (R00130, EC 2.7.1.24). Catalysed by phosphopantetheine adenylyltransferase / dephospho-CoA kinase: COASY.
  3-Aminopropanal => beta-Alanine. 3-Aminopropanal + NAD+ + H2O <=> beta-Alanine + NADH + H+ (R00904, EC 1.2.1.3). Catalysed by aldehyde dehydrogenase (NAD+): ALDH3A2 (116827924), ALDH2 (116836705), ALDH16A1 (116840049).
  Pantetheine 4'-phosphate <=> Dephospho-CoA. Dephospho-CoA + H2O <=> Pantetheine 4'-phosphate + AMP (R03036, EC 3.6.1.9). Catalysed by ectonucleotide pyrophosphatase/phosphodiesterase family member 1/3: ENPP1 (116836827), ENPP3 (116836828).
  CoA + Apo-[acyl-carrier protein] => Acyl-carrier protein + Adenosine 3',5'-bisphosphate. CoA + Apo-[acyl-carrier protein] <=> Adenosine 3',5'-bisphosphate + Acyl-carrier protein (R01625, EC 2.7.8.-). Catalysed by 4'-phosphopantetheinyl transferase: AASDHPPT (116825318).
  Pantetheine => Pantetheine 4'-phosphate. ATP + Pantetheine <=> ADP + Pantetheine 4'-phosphate (R02971, EC 2.7.1.33). Catalysed by type II pantothenate kinase: PANK2, PANK1, PANK3.
  Pantetheine => Pantothenate. Pantetheine + H2O <=> Pantothenate + Cysteamine (R02973, EC 3.5.1.92). Catalysed by pantetheine hydrolase: 116824891.
  N-((R)-Pantothenoyl)-L-cysteine => (R)-4'-Phosphopantothenoyl-L-cysteine. ATP + N-((R)-Pantothenoyl)-L-cysteine <=> ADP + (R)-4'-Phosphopantothenoyl-L-cysteine (R04391, EC 2.7.1.33). Catalysed by type II pantothenate kinase: PANK2, PANK1, PANK3.

Name of this pathway: Pantothenate and CoA biosynthesis - Chelonoidis abingdonii (Abingdon island giant tortoise)
KEGG pathway cabi00770
Class: Metabolism > Metabolism of cofactors and vitamins

Modules complete in this genome
  Pyrimidine degradation, uracil => beta-alanine, thymine => 3-aminoisobutanoate (M00046)
